A KEGG organism pathway
Organism: Amycolatopsis mediterranei S699 (Prokaryotes > Bacteria > Actinomycetota > Amycolatopsis)
Projected from a reference pathway through KEGG orthologs, so not all of it need apply to this organism.

## Reaction sequence 1 (genes listed for only part of it)
Step 1: Malonyl-CoA => 2-Hydroxy-5-methyl-1-naphthoate. Reaction R11125. No gene is listed for this step.
Step 2: 2-Hydroxy-5-methyl-1-naphthoate => 2,7-Dihydroxy-5-methyl-1-naphthoate. 2-Hydroxy-5-methyl-1-naphthoate + 2 Reduced ferredoxin + 2 H+ + Oxygen <=> 2,7-Dihydroxy-5-methyl-1-naphthoate + 2 Oxidized ferredoxin + H2O (R10796, EC 1.14.15.31). Catalysed by 2-hydroxy-5-methyl-1-naphthoate 7-hydroxylase: RAM_37725.
Step 3: 2,7-Dihydroxy-5-methyl-1-naphthoate => 2-Hydroxy-7-methoxy-5-methyl-1-naphthoate. S-Adenosyl-L-methionine + 2,7-Dihydroxy-5-methyl-1-naphthoate <=> S-Adenosyl-L-homocysteine + 2-Hydroxy-7-methoxy-5-methyl-1-naphthoate (R10963, EC 2.1.1.303). Catalysed by 2,7-dihydroxy-5-methyl-1-naphthoate 7-O-methyltransferase: RAM_16420.
Step 4: 2-Hydroxy-7-methoxy-5-methyl-1-naphthoate => 2-Hydroxy-7-methoxy-5-methyl-1-naphthoyl-CoA. Reaction R10771. No gene is listed for this step.

## Further reactions
- (S)-beta-Tyrosyl-[pcp] => (S)-3-Chloro-beta-tyrosyl-[pcp]. (S)-beta-Tyrosyl-[pcp] + FADH2 + Cl- + Oxygen + H+ <=> (S)-3-Chloro-beta-tyrosyl-[pcp] + FAD + 2 H2O (R11368, EC 1.14.19.-). Catalysed by flavin reductase: RAM_35210.
- (S)-beta-Tyrosyl-[pcp] <=> 3-(4-Hydroxyphenyl)-3-oxopropanoyl-[pcp] (R11369). Catalysed by PLP-dependent transaminase: RAM_35080.
- (R)-2-Aza-beta-tyrosyl-[pcp] => (R)-2-Aza-3-chloro-beta-tyrosyl-[pcp]. (R)-2-Aza-beta-tyrosyl-[pcp] + FADH2 + Cl- + Oxygen + H+ <=> (R)-2-Aza-3-chloro-beta-tyrosyl-[pcp] + FAD + 2 H2O (R11393, EC 1.14.19.-). Catalysed by flavin reductase: RAM_35210.
- Malonyl-CoA => 3-Hydroxyhexadeca-4,6,8,10,12,14-hexaenoyl-[acp]. 8 Malonyl-CoA + 7 NADPH + 7 H+ + Acyl-carrier protein <=> 3-Hydroxyhexadeca-4,6,8,10,12,14-hexaenoyl-[acp] + 8 CoA + 8 CO2 + 6 H2O + 7 NADP+ (R11435). Catalysed by enediyne polyketide synthase: RAM_35220.
- 3-Hydroxyhexadeca-4,6,8,10,12,14-hexaenoyl-[acp] => 1,3,5,7,9,11,13-Pentadecaheptaene. 3-Hydroxyhexadeca-4,6,8,10,12,14-hexaenoyl-[acp] <=> 1,3,5,7,9,11,13-Pentadecaheptaene + CO2 + Acyl-carrier protein (R11436). Catalysed by enediyne core biosynthesis thioesterase: RAM_35215.

## Other genes on the map
- RAM_16160: microsomal epoxide hydrolase [K21159]
- RAM_20055: epoxide hydrolase [K21159]
- RAM_21955: epocide hydrolase domain-containing protein [K21159]
- RAM_22080: microsomal epoxide hydrolase [K21159]
- RAM_28275: epoxide hydrolase [K21159]
- RAM_31870: microsomal epoxide hydrolase [K21159]
- RAM_35150: microsomal epoxide hydrolase [K21159]
- RAM_35265: hypothetical protein [K21160]
- RAM_35260: enediyne biosynthesis protein [K21161]
- RAM_35255: ASPIC/UnbV domain-containing protein [K21162]
- RAM_35250: hypothetical protein [K21163]
- RAM_35245: cytochrome P450 [K21164]
- RAM_35240: hypothetical protein [K21165]
- RAM_35235: oxidoreductase [K21166]
- RAM_35225: wyosine base formation [K21167]

## Compounds on the reference map, across all species
L-Tyrosine; Malonyl-CoA; Chorismate; D-Mannose 1-phosphate; 6-Methylsalicylate; C-1027 Chromophore; Aromatized C-1027 chromophore; dTDP-4-dimethylamino-4,6-dideoxy-5-C-methyl-D-allose; 3,4-Dihydro-7-methoxy-2-methylene-3-oxo-2H-1,4-benzoxazine-5-carbonyl-CoA; (S)-3-Chloro-4,5-dihydroxy-beta-phenylalanyl-[pcp]; 3,4-Dihydro-7-methoxy-2-methylene-3-oxo-2H-1,4-benzoxazine-5-carboxylic acid; Calicheamicin gamma(1)I; Neocarzinostatin chromophore; 2-Amino-2-deoxyisochorismate; 3-(1-Carboxyvinyloxy)anthranilate; (S)-3-Chloro-beta-tyrosyl-[pcp]; 2-Hydroxy-7-methoxy-5-methyl-1-naphthoate; 2-Hydroxy-7-methoxy-5-methyl-1-naphthoyl-CoA; 2-Hydroxy-5-methyl-1-naphthoate; 2,7-Dihydroxy-5-methyl-1-naphthoate; Maduropeptin chromophore; Kedarcidin chromophore; 3,4-Dihydro-2-methylene-3-oxo-2H-1,4-benzoxazine-5-carboxylate; 3,4-Dihydro-7-hydroxy-2-methylene-3-oxo-2H-1,4-benzoxazine-5-carboxylate; (S)-beta-Tyrosine; (S)-beta-Tyrosyl-[pcp]; 3-(4-Hydroxyphenyl)-3-oxopropanoyl-[pcp]; 6-Methylsalicylyl-CoA; 3,6-Dimethylsalicylyl-CoA; NDP-D-mannose; NDP-4-oxo-6-deoxy-D-mannose; NDP-2,6-dideoxy-D-glycero-hex-2-enos-4-ulose; NDP-2-amino-4-oxo-2,6-dideoxy-D-galactose; NDP-2-amino-2,6-dideoxy-D-galactose; NDP-2-methylamino-2,6-dideoxy-D-galactose; 3,6,8-Trihydroxy-2-naphthoate; 3,6,7,8-Tetrahydroxy-2-naphthoate; 3-Hydroxy-6,7,8-trimethoxy-2-naphthoate; 3-Hydroxy-7,8-dimethoxy-6-isopropoxy-2-naphthoate; 3-Hydroxy-7,8-dimethoxy-6-isopropoxy-2-naphthoyl-CoA; Azatyrosine; (R)-2-Aza-beta-tyrosine; (R)-2-Aza-beta-tyrosyl-[pcp]; (R)-2-Aza-3-chloro-beta-tyrosyl-[pcp]; Calicheamicinone; Calicheamicin T0; 4-Deoxy-4-thio-alpha-D-digitoxosyl-calicheamicin T0; Calicheamicin PsAg; Calicheamicin alpha1(I); Calicheamicin alpha3(I); Orsellinate-[acp]; 2-Methoxyorsellinate-[acp]; 5-Iodo-2-methoxyorsellinate-[acp]; 3-Hydroxy-5-iodo-2-methoxyorsellinate-[acp]; 5-Iodo-2,3-dimethoxyorsellinate-[acp]; dTDP-4-hydroxyamino-4,6-dideoxy-alpha-D-glucose; dTDP-4-deoxy-4-thio-alpha-D-digitoxose; dTDP-3-O-methyl-beta-L-rhamnose; dTDP-4-ethylamino-3-O-methyl-2,4-dideoxy-L-threo-pentopyranose; 3-Hydroxyhexadeca-4,6,8,10,12,14-hexaenoyl-[acp]; 1,3,5,7,9,11,13-Pentadecaheptaene; 3-(2-Chloro-3-hydroxy-4-methoxyphenyl)-3-hydroxypropanoyl-[pcp]; dTDP-madurosamine

The pathway described above: Biosynthesis of enediyne antibiotics - Amycolatopsis mediterranei S699
KEGG pathway amn01059
Class: Metabolism > Metabolism of terpenoids and polyketides

Enediyne natural products are potent antitumor antibiotics produced by a variety of Actinomycetes. Enediyne has a unique structure consisting of three building blocks: aromatic, sugar and enediyne core. The enediyne core contains two acetylenic groups conjugated to a double bond in a 9- or 10-membered ring, and it is synthesized by an iterative type I polyketide synthase and other tailoring proteins. The 10-membered enediyne such as calicheamicin also contains an allylic trisulfide group, which acts as a trigger for diradical formation. This diagram shows the biosynthesis of C-1027, maduropeptin, neocarzinostatin, kedarcidin and calicheamicin. Some aromatic moieties are synthesized via iterative type I polyketide synthases, and others are derived from chorismate and aromatic amino acids such as tyrosine and azatyrosine. Finally, the aromatic and sugar building blocks are attached to the enediyne core by acyltransferases, condensation enzymes and glucosyltransferases.

## Modules complete in this genome
- 9-membered enediyne core biosynthesis, malonyl-CoA => 3-hydroxyhexadeca-4,6,8,10,12,14-hexaenoyl-ACP => 9-membered enediyne core (M00824)

## Related pathways
- Phenylalanine, tyrosine and tryptophan biosynthesis; Polyketide sugar unit biosynthesis; Pyruvate metabolism
